Clusters of the STRING functional association network
Organism: Oryza nivara

YTH domain, and mRNA methylation: A0A0E0FJU9, A0A0E0FR77, A0A0E0GB57, A0A0E0GGT9, A0A0E0GH14, A0A0E0GLL4, A0A0E0GPM5, A0A0E0GTN4, A0A0E0GXC2, A0A0E0GZ90, A0A0E0H009, A0A0E0H368, A0A0E0H5R8, A0A0E0H8D0, A0A0E0HNA9, A0A0E0HTX7, A0A0E0I704, A0A0E0IIW7, A0A0E0IP50, A0A0E0ISQ5, A0A0E0IUL9, A0A0E0JBA3
mRNA methylation, and RNA demethylase ALKBH9B/ALKBH10B-like: A0A0E0FJU9, A0A0E0GB57, A0A0E0GGT9, A0A0E0GLL4, A0A0E0GPM5, A0A0E0GTN4, A0A0E0H368, A0A0E0IP50, A0A0E0ISQ5, A0A0E0IUL9
mRNA methylation: A0A0E0FJU9, A0A0E0GB57, A0A0E0GPM5, A0A0E0H368, A0A0E0IUL9
Shugoshin, plant, and Response to photooxidative stress: A0A0E0FW80, A0A0E0GWM9, A0A0E0GXH5, A0A0E0GY11, A0A0E0INN4, A0A0E0ISX0, A0A0E0J3U5
Mixed, incl. Cse1, and YTH domain: A0A0E0GZ90, A0A0E0H009, A0A0E0HNA9, A0A0E0HTX7, A0A0E0JBA3
2OG-Fe(II) oxygenase superfamily, and Ubiquitin-2 like Rad60 SUMO-like: A0A0E0GI29, A0A0E0GVK0, A0A0E0H5J7, A0A0E0HL57, A0A0E0IS71
Mixed, incl. rRNA (adenine-N6-)-methyltransferase activity, and snRNA modification: A0A0E0G0A8, A0A0E0GCG1, A0A0E0GSG2, A0A0E0I9U9, A0A0E0IF87
Mixed, incl. Positive regulation of cellular response to heat, and Deactivation of the beta-catenin transactivating complex: A0A0E0H5S9, A0A0E0H5T0, A0A0E0H5T1, A0A0E0HA92, A0A0E0HJS4, A0A0E0I0H4, A0A0E0I8I6, A0A0E0IMR6, A0A0E0IRJ7, A0A0E0J244
Protein strawberry notch, and Deactivation of the beta-catenin transactivating complex: A0A0E0H5S9, A0A0E0HA92, A0A0E0HJS4, A0A0E0I8I6, A0A0E0IMR6
Mixed, incl. Alkylbase DNA N-glycosylase activity, and Beta-amylase activity: A0A0E0FF83, A0A0E0FN57, A0A0E0FUG6, A0A0E0G2H4, A0A0E0G5E4, A0A0E0GCM6, A0A0E0GWT6, A0A0E0H2T0, A0A0E0HCB1, A0A0E0HIK7, A0A0E0HIY4, A0A0E0HLJ1, A0A0E0HUA6, A0A0E0I016, A0A0E0IDL8, A0A0E0IJM8, A0A0E0IPL3
Mixed, incl. 5-deoxynucleotidase activity, and rRNA (adenine-N6-)-methyltransferase activity: A0A0E0G2H4, A0A0E0G5E4, A0A0E0GWT6, A0A0E0HLJ1, A0A0E0I016
Methyladenine glycosylase: A0A0E0FUG6, A0A0E0H2T0, A0A0E0HUA6, A0A0E0IDL8, A0A0E0IJM8
Mixed, incl. Glutathione oxidoreductase activity, and Actin filament bundle: A0A0E0FJ71, A0A0E0FL08, A0A0E0FM86, A0A0E0FP16, A0A0E0FQ83, A0A0E0FV96, A0A0E0FZK9, A0A0E0FZT4, A0A0E0G2W7, A0A0E0G3A9, A0A0E0G906, A0A0E0GGS6, A0A0E0GHG1, A0A0E0GMJ3, A0A0E0GR24, A0A0E0GS44, A0A0E0GZK4, A0A0E0H0H5, A0A0E0H5K8, A0A0E0H5R5, A0A0E0H6E3, A0A0E0H9R3, A0A0E0HD62, A0A0E0HF06, A0A0E0HFW0, A0A0E0HL79, A0A0E0HMY3, A0A0E0HTM8, A0A0E0HWV3, A0A0E0I577, A0A0E0I6A2, A0A0E0I7N6, A0A0E0I8Z4, A0A0E0IBA6, A0A0E0IGC9, A0A0E0ISM5, A0A0E0IWN1, A0A0E0J8A0, A0A0E0JA21
Glutathione oxidoreductase activity, and Actin filament bundle: A0A0E0FJ71, A0A0E0FL08, A0A0E0FM86, A0A0E0FP16, A0A0E0FQ83, A0A0E0FV96, A0A0E0FZK9, A0A0E0FZT4, A0A0E0G2W7, A0A0E0G3A9, A0A0E0G906, A0A0E0GGS6, A0A0E0GHG1, A0A0E0GMJ3, A0A0E0GR24, A0A0E0H0H5, A0A0E0H5K8, A0A0E0H5R5, A0A0E0H6E3, A0A0E0H9R3, A0A0E0HD62, A0A0E0HF06, A0A0E0HFW0, A0A0E0HL79, A0A0E0HMY3, A0A0E0HTM8, A0A0E0HWV3, A0A0E0I577, A0A0E0I6A2, A0A0E0I7N6, A0A0E0I8Z4, A0A0E0IGC9, A0A0E0IWN1, A0A0E0JA21
Glutathione oxidoreductase activity, and Actin filament bundle: A0A0E0FJ71, A0A0E0FL08, A0A0E0FM86, A0A0E0FP16, A0A0E0FQ83, A0A0E0FZK9, A0A0E0FZT4, A0A0E0G2W7, A0A0E0G3A9, A0A0E0G906, A0A0E0GHG1, A0A0E0GMJ3, A0A0E0GR24, A0A0E0H5K8, A0A0E0H5R5, A0A0E0H6E3, A0A0E0H9R3, A0A0E0HD62, A0A0E0HF06, A0A0E0HFW0, A0A0E0HL79, A0A0E0HMY3, A0A0E0HTM8, A0A0E0HWV3, A0A0E0I577, A0A0E0I6A2, A0A0E0I7N6, A0A0E0I8Z4, A0A0E0IWN1
Actin filament bundle, and Glutathione oxidoreductase activity: A0A0E0FJ71, A0A0E0FL08, A0A0E0FM86, A0A0E0FP16, A0A0E0FQ83, A0A0E0FZT4, A0A0E0G2W7, A0A0E0G3A9, A0A0E0G906, A0A0E0GHG1, A0A0E0GMJ3, A0A0E0GR24, A0A0E0H5K8, A0A0E0H5R5, A0A0E0H6E3, A0A0E0H9R3, A0A0E0HD62, A0A0E0HFW0, A0A0E0HTM8, A0A0E0HWV3, A0A0E0I577, A0A0E0I8Z4
Glutathione oxidoreductase activity, and Fimbrin/Plastin: A0A0E0FJ71, A0A0E0FL08, A0A0E0FM86, A0A0E0FQ83, A0A0E0FZT4, A0A0E0G2W7, A0A0E0G906, A0A0E0GHG1, A0A0E0GMJ3, A0A0E0GR24, A0A0E0H6E3, A0A0E0H9R3, A0A0E0HD62, A0A0E0HFW0, A0A0E0HWV3, A0A0E0I577
Mixed, incl. Actin filament bundle, and ADP/ATP carrier protein, bacterial type: A0A0E0FM86, A0A0E0FQ83, A0A0E0G2W7, A0A0E0G906, A0A0E0GHG1, A0A0E0GMJ3, A0A0E0H9R3, A0A0E0HFW0, A0A0E0HWV3, A0A0E0I577
ADP/ATP carrier protein, bacterial type, and Fimbrin/Plastin: A0A0E0FQ83, A0A0E0G2W7, A0A0E0G906, A0A0E0GMJ3, A0A0E0I577
Villin headpiece, and TryX and NRX, thioredoxin domain: A0A0E0FP16, A0A0E0G3A9, A0A0E0H5K8, A0A0E0H5R5, A0A0E0HTM8, A0A0E0I8Z4
Glutaredoxin, and DHHC palmitoyltransferase: A0A0E0HF06, A0A0E0HMY3, A0A0E0I6A2, A0A0E0I7N6, A0A0E0IWN1
Mixed, incl. Response to photooxidative stress, and Pla a 1-like: A0A0E0GAU6, A0A0E0GQA9, A0A0E0GRF0, A0A0E0GXH9, A0A0E0HA97, A0A0E0HKG2, A0A0E0HNC6, A0A0E0HS52, A0A0E0HXD7, A0A0E0HXD8, A0A0E0HZ23, N27-1, A0A0E0IXR7, A0A0E0J3J6, A0A0E0J521, A0A0E0JAK2, A0A0E0JBW2, A0A0E0JCT4
Response to photooxidative stress, and Protein of unknown function (DUF295): A0A0E0GAU6, A0A0E0GQA9, A0A0E0GRF0, A0A0E0HA97, A0A0E0HKG2, A0A0E0HNC6, A0A0E0HS52, A0A0E0HXD8, A0A0E0HZ23, N27-1, A0A0E0J521, A0A0E0JBW2, A0A0E0JCT4
Mixed, incl. Response to photooxidative stress, and Alpha-Amylase Inhibitors (AAI), Lipid Transfer (LT) and Seed Storage (SS) Protein: A0A0E0GQA9, A0A0E0GRF0, A0A0E0HA97, A0A0E0HKG2, A0A0E0HNC6, A0A0E0HXD8, A0A0E0J521
Mixed, incl. Glycosyl transferase, family 31, and Beta-glucuronosyltransferase GlcAT14A/B/C: A0A0E0FFI9, A0A0E0FI27, A0A0E0FLX6, A0A0E0FWU3, A0A0E0FYI7, A0A0E0FYY4, A0A0E0G068, A0A0E0G8H4, A0A0E0G8R5, A0A0E0GG38, A0A0E0GG44, A0A0E0GGQ3, A0A0E0GJ34, A0A0E0GKQ2, A0A0E0GKQ3, A0A0E0GR64, A0A0E0GS59, A0A0E0GS65, A0A0E0GV53, A0A0E0GV57, A0A0E0H105, A0A0E0H2K4, A0A0E0H2X4, A0A0E0H3F9, A0A0E0H509, A0A0E0H6J0, A0A0E0H8M4, A0A0E0H9C1, A0A0E0HGV7, A0A0E0HHV2, A0A0E0HLP1, A0A0E0HM17, A0A0E0HN02, A0A0E0HNB4, A0A0E0HT77, A0A0E0HUK9, A0A0E0HXU7, A0A0E0HXU9, A0A0E0HY20, A0A0E0I2G1, A0A0E0I6M0, A0A0E0I6V9, A0A0E0I741, A0A0E0I766, A0A0E0IBD4, A0A0E0ID96, A0A0E0IIP1, A0A0E0IJY1, A0A0E0IJY2, A0A0E0IJY3, A0A0E0IJY5, A0A0E0IQ28, A0A0E0ISD7, A0A0E0IVH4, A0A0E0IYN9, A0A0E0J3G2, A0A0E0J6S0, A0A0E0J7A4, A0A0E0JCE4, A0A0E0JCV7
Glycosyl transferase, family 31, and Beta-glucuronosyltransferase GlcAT14A/B/C: A0A0E0FFI9, A0A0E0FI27, A0A0E0FLX6, A0A0E0FWU3, A0A0E0G068, A0A0E0G8H4, A0A0E0G8R5, A0A0E0GGQ3, A0A0E0GJ34, A0A0E0GR64, A0A0E0GS59, A0A0E0GS65, A0A0E0GV53, A0A0E0GV57, A0A0E0H105, A0A0E0H2K4, A0A0E0H2X4, A0A0E0H509, A0A0E0H6J0, A0A0E0HGV7, A0A0E0HLP1, A0A0E0HM17, A0A0E0HN02, A0A0E0HNB4, A0A0E0HT77, A0A0E0HUK9, A0A0E0HXU7, A0A0E0HXU9, A0A0E0HY20, A0A0E0I6M0, A0A0E0I6V9, A0A0E0I766, A0A0E0IBD4, A0A0E0ID96, A0A0E0IIP1, A0A0E0IJY1, A0A0E0IJY2, A0A0E0IJY3, A0A0E0IJY5, A0A0E0IQ28, A0A0E0ISD7, A0A0E0J3G2, A0A0E0J6S0, A0A0E0J7A4, A0A0E0JCE4, A0A0E0JCV7
Glycosyl transferase, family 31, and Beta-glucuronosyltransferase GlcAT14A/B/C: A0A0E0FFI9, A0A0E0FI27, A0A0E0FLX6, A0A0E0FWU3, A0A0E0G068, A0A0E0G8H4, A0A0E0G8R5, A0A0E0GGQ3, A0A0E0GJ34, A0A0E0GR64, A0A0E0GS59, A0A0E0GS65, A0A0E0GV53, A0A0E0GV57, A0A0E0H105, A0A0E0H2K4, A0A0E0H2X4, A0A0E0H509, A0A0E0H6J0, A0A0E0HGV7, A0A0E0HLP1, A0A0E0HM17, A0A0E0HN02, A0A0E0HNB4, A0A0E0HT77, A0A0E0HUK9, A0A0E0HXU7, A0A0E0HXU9, A0A0E0I6M0, A0A0E0I6V9, A0A0E0I766, A0A0E0IBD4, A0A0E0ID96, A0A0E0IJY2, A0A0E0IJY3, A0A0E0IQ28, A0A0E0J3G2, A0A0E0J6S0, A0A0E0J7A4, A0A0E0JCE4, A0A0E0JCV7
Glycosyl transferase, family 31, and Sialylation: A0A0E0FLX6, A0A0E0FWU3, A0A0E0G068, A0A0E0G8H4, A0A0E0G8R5, A0A0E0GGQ3, A0A0E0GJ34, A0A0E0GR64, A0A0E0GS59, A0A0E0GS65, A0A0E0GV53, A0A0E0GV57, A0A0E0H105, A0A0E0H2K4, A0A0E0H2X4, A0A0E0H509, A0A0E0H6J0, A0A0E0HGV7, A0A0E0HLP1, A0A0E0HM17, A0A0E0HN02, A0A0E0HNB4, A0A0E0HUK9, A0A0E0HXU7, A0A0E0HXU9, A0A0E0I6M0, A0A0E0I6V9, A0A0E0I766, A0A0E0IBD4, A0A0E0ID96, A0A0E0IQ28, A0A0E0J3G2, A0A0E0J6S0, A0A0E0J7A4, A0A0E0JCE4, A0A0E0JCV7
Glycosyl transferase, family 31, and Sialylation: A0A0E0FLX6, A0A0E0FWU3, A0A0E0G068, A0A0E0G8H4, A0A0E0G8R5, A0A0E0GJ34, A0A0E0GR64, A0A0E0GS59, A0A0E0GS65, A0A0E0GV53, A0A0E0GV57, A0A0E0H105, A0A0E0H2X4, A0A0E0H509, A0A0E0H6J0, A0A0E0HGV7, A0A0E0HLP1, A0A0E0HN02, A0A0E0HNB4, A0A0E0HUK9, A0A0E0HXU7, A0A0E0I6M0, A0A0E0I6V9, A0A0E0IBD4, A0A0E0ID96, A0A0E0IQ28, A0A0E0J3G2, A0A0E0J6S0, A0A0E0J7A4, A0A0E0JCE4, A0A0E0JCV7
Mixed, incl. Galectin, carbohydrate recognition domain, and Sialylation: A0A0E0FLX6, A0A0E0FWU3, A0A0E0G068, A0A0E0G8H4, A0A0E0G8R5, A0A0E0GJ34, A0A0E0GR64, A0A0E0GS59, A0A0E0GV53, A0A0E0H105, A0A0E0H2X4, A0A0E0H509, A0A0E0H6J0, A0A0E0HGV7, A0A0E0HN02, A0A0E0HNB4, A0A0E0I6M0, A0A0E0I6V9, A0A0E0ID96, A0A0E0IQ28, A0A0E0J3G2, A0A0E0J6S0, A0A0E0J7A4, A0A0E0JCE4, A0A0E0JCV7
Mixed, incl. Sialylation, and Galectin, carbohydrate recognition domain: A0A0E0FLX6, A0A0E0G068, A0A0E0G8H4, A0A0E0GR64, A0A0E0GS59, A0A0E0GV53, A0A0E0H2X4, A0A0E0H509, A0A0E0H6J0, A0A0E0HGV7, A0A0E0HNB4, A0A0E0I6M0, A0A0E0I6V9, A0A0E0J6S0, A0A0E0JCE4, A0A0E0JCV7
Mixed, incl. Galectin, carbohydrate recognition domain, and Sialylation: A0A0E0FLX6, A0A0E0G8H4, A0A0E0H2X4, A0A0E0HGV7, A0A0E0HNB4, A0A0E0I6M0, A0A0E0I6V9, A0A0E0J6S0, A0A0E0JCE4, A0A0E0JCV7
Mixed, incl. Galectin, and Sialylation: A0A0E0FLX6, A0A0E0HNB4, A0A0E0I6M0, A0A0E0J6S0, A0A0E0JCE4
Sialylation, and RNA glycosylase activity: A0A0E0G068, A0A0E0GR64, A0A0E0GS59, A0A0E0H509, A0A0E0H6J0
Lewis blood group biosynthesis, and Beta-hexosaminidase: A0A0E0FWU3, A0A0E0G8R5, A0A0E0GJ34, A0A0E0H105, A0A0E0HN02, A0A0E0ID96, A0A0E0J7A4
Mixed, incl. Protein of unknown function DUF604, and PHIP1, RNA recognition motif 1: A0A0E0FYI7, A0A0E0FYY4, A0A0E0GG38, A0A0E0GG44, A0A0E0GKQ2, A0A0E0GKQ3, A0A0E0H8M4, A0A0E0H9C1, A0A0E0I741, A0A0E0IVH4, A0A0E0IYN9
Protein of unknown function DUF604, and LOTUS-like domain: A0A0E0FYI7, A0A0E0FYY4, A0A0E0GG38, A0A0E0GKQ2, A0A0E0I741, A0A0E0IYN9
Glycosyl transferase, family 43, and Mucopolysaccharide metabolic process: A0A0E0G8M6, A0A0E0GHN5, A0A0E0GUT5, A0A0E0GWZ7, A0A0E0H7H0, A0A0E0HAT7, A0A0E0HET9, A0A0E0HI41, A0A0E0HL44, A0A0E0HUR6, A0A0E0I4Q3, A0A0E0IQE7, A0A0E0J4S1
Mucopolysaccharide metabolic process, and Glycosyl transferase, family 43: A0A0E0GHN5, A0A0E0H7H0, A0A0E0HI41, A0A0E0HL44, A0A0E0HUR6, A0A0E0I4Q3
Response to photooxidative stress, and Protein of unknown function (DUF295): A0A0E0GAU6, A0A0E0HS52, A0A0E0HZ23, N27-1, A0A0E0JBW2, A0A0E0JCT4
